Organism: Lautropia mirabilis ATCC 51599
Category: Metabolite Pathway / Metabolic
Propagated by homology from SMP0002108

Summary
2-O-α-Mannosyl-D-glycerate (MG; also named as Alpha-Mannosylglycerate) is an organic compound that will affect the osmosis in hyperthermophilic archaea and bacteria. In E.coli, 2-O-α-mannosyl-D-glycerate PTS permease (mngA) import MG into cell, and then phosphorylate MG to 2-O-(6-phospho-α-mannosyl)-D-glycerate by phosphocarrier protein HPr. 2-O-(6-phospho-α-mannosyl)-D-glycerate is converted to glyceric acid as well as mannose 6-phosphate by alpha-mannosidase mngB. Finally, glyceric acid is catalyzed to 2-Phospho-D-glyceric acid with ATP as energy source by Glycerate kinase 2. E.coli can't use MG as osmotic stress protection, but it can use MG as a carbon source.

Reactions among these elements
1. Glyceric acid + Adenosine triphosphate => 2-Phospho-D-glyceric acid + Adenosine diphosphate + Hydrogen Ion; catalyst: glycerate kinase

Proteins
Glycerate kinase; Phosphoenolpyruvate--protein phosphotransferase; Transcriptional regulator, GntR family

Genes in the diagram
HMPREF0551_1510, HMPREF0551_1722, ptsP, HMPREF0551_2030

Compounds and other labels in the diagram
2(α-D-Mannosyl)-D-glycerate; 2-O-(6-Phospho-α-mannosyl)-D-glycerate; 2-Phospho-D-glyceric acid; Adenosine diphosphate; Adenosine triphosphate; Gluconeogenesis; Glyceric acid; Hydrogen Ion; L-Malic acid; Mannose 6-phosphate; Protein; Water

Pathway: 2-O-alpha-Mannosyl-D-glycerate Degradation (SMP0488220, PW511795)